Enterobactin biosynthesis in Pseudomonas brassicae

Class: Siderophore biosynthesis. Proteins placed by automatic annotation (unreviewed entries).

Member. Genes: G3436_26650 (A0A6B3NXG8)
  apo-[aryl-carrier protein] + CoA = holo-[aryl-carrier protein] + adenosine 3',5'-bisphosphate + H(+) [RHEA:48404]
  apo-[peptidyl-carrier protein] + CoA = holo-[peptidyl-carrier protein] + adenosine 3',5'-bisphosphate + H(+) [RHEA:46228]
